# Glycerophospholipid metabolism - Arsenophonus apicola ArsBeeUS
KEGG pathway aet00564
Organism: Arsenophonus apicola ArsBeeUS (Prokaryotes > Bacteria > Enterobacteria > Arsenophonus)
Derived from the reference map by orthology, which does not show that the pathway is active here.
Only part of this genome's gene assignments is listed here.
Class: Metabolism > Lipid metabolism

Phosphatidylethanolamine (PE) biosynthesis, PA => PS => PE (module M00093, complete in this genome):
Step 1: Phosphatidate => CDP-diacylglycerol. CTP + Phosphatidate <=> Diphosphate + CDP-diacylglycerol (R01799, EC 2.7.7.41). Catalysed by phosphatidate cytidylyltransferase: cdsA (LDL57_03635).
Step 2: CDP-diacylglycerol => Phosphatidylserine. CDP-diacylglycerol + L-Serine <=> CMP + Phosphatidylserine (R01800, EC 2.7.8.8). Catalysed by CDP-diacylglycerol---serine O-phosphatidyltransferase: pssA (LDL57_10995).
Step 3: Phosphatidylserine => Phosphatidylethanolamine. Phosphatidylserine <=> Phosphatidylethanolamine + CO2 (R02055, EC 4.1.1.65). Catalysed by phosphatidylserine decarboxylase: asd (LDL57_01120), LDL57_03375.

Further reactions:
1,2-Diacyl-sn-glycerol => Phosphatidate. ATP + 1,2-Diacyl-sn-glycerol <=> ADP + Phosphatidate (R02240, EC 2.7.1.107). Catalysed by diacylglycerol kinase (ATP): LDL57_14290.
sn-Glycero-3-phosphocholine => sn-Glycerol 3-phosphate + Choline. sn-Glycero-3-phosphocholine + H2O <=> Choline + sn-Glycerol 3-phosphate (R01030, EC 3.1.4.46). Catalysed by glycerophosphoryl diester phosphodiesterase: glpQ (LDL57_14130).
sn-Glycerol 3-phosphate <=> Glycerone phosphate. sn-Glycerol 3-phosphate + NAD+ <=> Glycerone phosphate + NADH + H+ (R00842, EC 1.1.1.94). Catalysed by glycerol-3-phosphate dehydrogenase (NAD(P)+): gpsA (LDL57_00480).
1-Acyl-sn-glycerol 3-phosphate => Phosphatidate. Phosphatidate + CoA <=> 1-Acyl-sn-glycerol 3-phosphate + Acyl-CoA (R02241, EC 2.3.1.51). Catalysed by 1-acyl-sn-glycerol-3-phosphate acyltransferase: LDL57_03915.
sn-Glycerol 3-phosphate <=> Glycerone phosphate. sn-Glycerol 3-phosphate + NADP+ <=> Glycerone phosphate + NADPH + H+ (R00844, EC 1.1.1.94). Catalysed by glycerol-3-phosphate dehydrogenase (NAD(P)+): gpsA.
sn-Glycerol 3-phosphate <=> Glycerone phosphate. sn-Glycerol 3-phosphate + FAD <=> Glycerone phosphate + FADH2 (R00848, EC 1.1.5.3). Catalysed by glycerol-3-phosphate dehydrogenase: glpD (LDL57_00630).
sn-Glycerol 3-phosphate => 1-Acyl-sn-glycerol 3-phosphate. sn-Glycerol 3-phosphate + Acyl-CoA <=> 1-Acyl-sn-glycerol 3-phosphate + CoA (R00851, EC 2.3.1.15). Catalysed by glycerol-3-phosphate O-acyltransferase: plsB (LDL57_14295).
sn-Glycerol 3-phosphate => 1-Acyl-sn-glycerol 3-phosphate. Acyl phosphate + sn-Glycerol 3-phosphate <=> 1-Acyl-sn-glycerol 3-phosphate + Orthophosphate (R12241, EC 2.3.1.275). Catalysed by acyl phosphate:glycerol-3-phosphate acyltransferase: plsY (LDL57_04015).
sn-Glycero-3-phosphoethanolamine => Ethanolamine + sn-Glycerol 3-phosphate. sn-Glycero-3-phosphoethanolamine + H2O <=> Ethanolamine + sn-Glycerol 3-phosphate (R01470, EC 3.1.4.46). Catalysed by glycerophosphoryl diester phosphodiesterase: glpQ.
2-Acyl-sn-glycero-3-phosphoethanolamine => Phosphatidylethanolamine. Acyl-[acyl-carrier protein] + 2-Acyl-sn-glycero-3-phosphoethanolamine <=> Acyl-carrier protein + Phosphatidylethanolamine (R04864, EC 2.3.1.40). Catalysed by acyl-[acyl-carrier-protein]-phospholipid O-acyltransferase / long-chain-fatty-acid--[acyl-carrier-protein] ligase: aas (LDL57_02475).
CDP-diacylglycerol => Phosphatidate. CDP-diacylglycerol + H2O <=> CMP + Phosphatidate (R01797, EC 3.6.1.26). Catalysed by CDP-diacylglycerol pyrophosphatase: LDL57_07935.
CDP-diacylglycerol => Phosphatidylglycerophosphate. CDP-diacylglycerol + sn-Glycerol 3-phosphate <=> CMP + Phosphatidylglycerophosphate (R01801, EC 2.7.8.5). Catalysed by CDP-diacylglycerol---glycerol-3-phosphate 3-phosphatidyltransferase: pgsA (LDL57_06635).
Phosphatidylglycerophosphate => Phosphatidylglycerol. Phosphatidylglycerophosphate + H2O <=> Phosphatidylglycerol + Orthophosphate (R02029, EC 3.1.3.27). Catalysed by phosphatidylglycerophosphatase A: pgpA (LDL57_12770).
Phosphatidylglycerol => Cardiolipin. 2 Phosphatidylglycerol <=> Cardiolipin + Glycerol (R07390, EC 2.7.8.-). Catalysed by cardiolipin synthase A/B: cls (LDL57_07680).

Other genes on the map:
pldB (LDL57_01100): lysophospholipase L2 [K01048; EC 3.1.1.5]

Modules complete in this genome:
Phosphatidylethanolamine (PE) biosynthesis, PA => PS => PE (M00093)
